# Cagra.3678s0010 targets

Organism: Capsella grandiflora
Source: PlantRegMap
Method: promoter motif matches that lie in conserved elements or pass the FunTFBS conservation filter

Targets with a functional binding site (FunTFBS) (25):
Cagra.0259s0013, Cagra.0259s0014, Cagra.0316s0071, Cagra.0380s0071, Cagra.0686s0016, Cagra.0860s0010, Cagra.0891s0045, Cagra.0891s0046, Cagra.1183s0006, Cagra.11928s0002, Cagra.1393s0006, Cagra.15018s0004, Cagra.15822s0014, Cagra.1629s0002, Cagra.1655s0030, Cagra.1961s0053, Cagra.1968s0112, Cagra.2104s0003, Cagra.2171s0009, Cagra.3356s0016, Cagra.4396s0009, Cagra.4396s0069, Cagra.4734s0001, Cagra.4909s0004, Cagra.9490s0021

Targets with a motif in a conserved element (84):
Cagra.0007s0063, Cagra.0026s0031, Cagra.0248s0073, Cagra.0259s0005, Cagra.0316s0075, Cagra.0342s0032, Cagra.0402s0022, Cagra.0402s0071, Cagra.0551s0043, Cagra.0551s0050, Cagra.0558s0001, Cagra.0568s0158, Cagra.0664s0036, Cagra.0706s0011, Cagra.0799s0026, Cagra.0878s0007, Cagra.0887s0002, Cagra.0917s0066, Cagra.0990s0001, Cagra.1036s0030, Cagra.10427s0039, Cagra.1085s0004, Cagra.11220s0006, Cagra.1157s0022, Cagra.12428s0015,
Cagra.1305s0002, Cagra.13389s0015, Cagra.13578s0004, Cagra.1361s0016, Cagra.1365s0040, Cagra.1365s0083, Cagra.1390s0016, Cagra.1508s0132, Cagra.15487s0003, Cagra.15509s0001, Cagra.1561s0006, Cagra.1561s0007, Cagra.1595s0009, Cagra.1595s0021, Cagra.1642s0042, Cagra.1671s0027, Cagra.1671s0216, Cagra.1671s0217, Cagra.1671s0409, Cagra.1696s0046, Cagra.1744s0009, Cagra.1912s0005, Cagra.1961s0086, Cagra.1968s0011, Cagra.1968s0068,
Cagra.1968s0126, Cagra.1968s0131, Cagra.2104s0009, Cagra.2240s0005, Cagra.2374s0016, Cagra.2374s0037, Cagra.2374s0070, Cagra.2637s0004, Cagra.3271s0006, Cagra.3517s0056, Cagra.3706s0020, Cagra.3823s0019, Cagra.4006s0034, Cagra.4247s0010, Cagra.4395s0119, Cagra.4395s0120, Cagra.4395s0157, Cagra.4396s0065, Cagra.4845s0007, Cagra.4894s0012, Cagra.4894s0013, Cagra.5647s0004, Cagra.6011s0011, Cagra.6845s0070, Cagra.6845s0071,
Cagra.6952s0002, Cagra.6994s0001, Cagra.7254s0005, Cagra.7365s0005, Cagra.7526s0027, Cagra.8346s0003, Cagra.8874s0005, Cagra.8986s0008, Cagra.9571s0002
